O-Antigen nucleotide sugar biosynthesis - Tachysurus vachellii
KEGG pathway tvc00541
Organism: Tachysurus vachellii (Eukaryotes > Animals > Fishes > Siluriformes)
Projected from a reference pathway through KEGG orthologs, so not all of it need apply to this organism.
Class: Metabolism > Glycan biosynthesis and metabolism

CMP-Neu5Ac/Neu5Gc biosynthesis, animals, UDP-GlcNAc => CMP-Neu5Ac => CMP-Neu5Gc (module M00955, complete in this genome)
1) UDP-N-acetyl-alpha-D-glucosamine => N-Acetyl-D-mannosamine. UDP-N-acetyl-alpha-D-glucosamine + H2O <=> N-Acetyl-D-mannosamine + UDP (R00414, EC 3.2.1.183). Catalysed by bifunctional UDP-N-acetylglucosamine 2-epimerase / N-acetylmannosamine kinase: gne (132842024).
2) N-Acetyl-D-mannosamine => N-Acetyl-D-mannosamine 6-phosphate. ATP + N-Acetyl-D-mannosamine <=> ADP + N-Acetyl-D-mannosamine 6-phosphate (R02705, EC 2.7.1.60). Catalysed by bifunctional UDP-N-acetylglucosamine 2-epimerase / N-acetylmannosamine kinase: gne.
3) N-Acetyl-D-mannosamine 6-phosphate <=> N-Acetylneuraminate 9-phosphate. N-Acetylneuraminate 9-phosphate + Orthophosphate <=> N-Acetyl-D-mannosamine 6-phosphate + Phosphoenolpyruvate + H2O (R04435, EC 2.5.1.56, 2.5.1.57). Catalysed by sialic acid synthase: nansa (132842025).
4) N-Acetylneuraminate 9-phosphate => N-Acetylneuraminate. N-Acetylneuraminate 9-phosphate + H2O <=> N-Acetylneuraminate + Orthophosphate (R01805, EC 3.1.3.29). Catalysed by N-acylneuraminate-9-phosphatase: nanp (132847482).
5) N-Acetylneuraminate <=> CMP-N-acetylneuraminate. CTP + N-Acetylneuraminate <=> Diphosphate + CMP-N-acetylneuraminate (R01117, EC 2.7.7.43). Catalysed by N-acylneuraminate/3-deoxy-D-glycero-D-galacto-nononate cytidylyltransferase: cmasa (132858727).
6) CMP-N-acetylneuraminate => CMP-N-glycoloylneuraminate. Reaction R01115. No gene is listed for this step.

GDP-L-Fuc biosynthesis, GDP-Man => GDP-L-Fuc (module M01016, complete in this genome)
1) GDP-mannose => GDP-4-dehydro-6-deoxy-D-mannose. GDP-mannose <=> GDP-4-dehydro-6-deoxy-D-mannose + H2O (R00888, EC 4.2.1.47). Catalysed by GDPmannose 4,6-dehydratase: gmds (132843258).
2) GDP-4-dehydro-6-deoxy-D-mannose => GDP-L-fucose. GDP-L-fucose + NADP+ <=> GDP-4-dehydro-6-deoxy-D-mannose + NADPH + H+ (R05692, EC 1.1.1.271). Catalysed by GDP-L-fucose synthase: 132839241, 132854610.

Further reactions
- UDP-glucose => UDP-glucuronate. UDP-glucose + H2O + 2 NAD+ <=> UDP-glucuronate + 2 NADH + 2 H+ (R00286, EC 1.1.1.22). Catalysed by UDPglucose 6-dehydrogenase: ugdh (132841871).
- dTDP-glucose => dTDP-4-oxo-6-deoxy-D-glucose. dTDP-glucose <=> dTDP-4-oxo-6-deoxy-D-glucose + H2O (R06513, EC 4.2.1.46). Catalysed by dTDP-glucose 4,6-dehydratase: 132844753.
- D-Mannose 6-phosphate => 3-Deoxy-D-glycero-D-galacto-non-2-ulopyranosonate 9-phosphate. Phosphoenolpyruvate + D-Mannose 6-phosphate + H2O <=> 3-Deoxy-D-glycero-D-galacto-non-2-ulopyranosonate 9-phosphate + Orthophosphate (R11439, EC 2.5.1.132). Catalysed by sialic acid synthase: nansa.
- 3-Deoxy-D-glycero-D-galacto-non-2-ulopyranosonate => CMP-3-deoxy-D-glycero-D-galacto-non-2-ulopyranosonate. CTP + 3-Deoxy-D-glycero-D-galacto-non-2-ulopyranosonate <=> Diphosphate + CMP-3-deoxy-D-glycero-D-galacto-non-2-ulopyranosonate (R11441, EC 2.7.7.92). Catalysed by N-acylneuraminate/3-deoxy-D-glycero-D-galacto-nononate cytidylyltransferase: cmasa.
- D-Mannose 1-phosphate <=> GDP-mannose. GTP + D-Mannose 1-phosphate <=> Diphosphate + GDP-mannose (R00885, EC 2.7.7.13). Catalysed by mannose-1-phosphate guanylyltransferase: gmppb (132837998), gmppab (132844813), gmppaa (132850498).
- N-Glycoloyl-neuraminate <=> CMP-N-glycoloylneuraminate. CTP + N-Glycoloyl-neuraminate <=> Diphosphate + CMP-N-glycoloylneuraminate (R04215, EC 2.7.7.43). Catalysed by N-acylneuraminate/3-deoxy-D-glycero-D-galacto-nononate cytidylyltransferase: cmasa.
- Ferricytochrome b5 => Ferrocytochrome b5. NADH + 2 Ferricytochrome b5 <=> NAD+ + 2 Ferrocytochrome b5 + H+ (R00100, EC 1.6.2.2). Catalysed by cytochrome-b5 reductase: 132845780, 132856334, 132859161.
- N-Acetylneuraminate => N-Acetyl-D-mannosamine. N-Acetylneuraminate <=> N-Acetyl-D-mannosamine + Pyruvate (R01811, EC 4.1.3.3). Catalysed by N-acetylneuraminate lyase: npl (132853916).
- D-Glucose 1-phosphate <=> UDP-glucose. UTP + D-Glucose 1-phosphate <=> Diphosphate + UDP-glucose (R00289, EC 2.7.7.9). Catalysed by UTP--glucose-1-phosphate uridylyltransferase: 132839262, ugp2b (132851999).
- N-Acetyl-alpha-D-glucosamine 1-phosphate => UDP-N-acetyl-alpha-D-glucosamine. UTP + N-Acetyl-alpha-D-glucosamine 1-phosphate <=> Diphosphate + UDP-N-acetyl-alpha-D-glucosamine (R00416, EC 2.7.7.23). Catalysed by UDP-N-acetylglucosamine/UDP-N-acetylgalactosamine diphosphorylase: uap1l1 (132841092), uap1 (132844263).

Modules complete in this genome
- CMP-Neu5Ac/Neu5Gc biosynthesis, animals, UDP-GlcNAc => CMP-Neu5Ac => CMP-Neu5Gc (M00955)
- GDP-L-Fuc biosynthesis, GDP-Man => GDP-L-Fuc (M01016)
